AMP biosynthesis via salvage pathway in Salinisphaera hydrothermalis C41B8

Class: Purine metabolism. Proteins placed by automatic annotation (unreviewed entries).

Sub-pathway: AMP from ADP
Step 1 of 1: adenylate kinase (EC 2.7.4.3). Genes: adk (C41B8_04926, A0A084IPB3)
  AMP + ATP = 2 ADP [RHEA:12973]
